# Protein homeostasis > ubiquitin-proteasome system > 26S proteasome > 19S regulatory particle > non-ATPase components > regulatory component RPN12

Organism: Lactuca sativa
Source: MapMan bin assignment (PLAZA 5.0)

Genes assigned to this bin (1):
- Lsat_1_v5_gn_3_12881

Identifier: 19.2.5.2.2.11
Parent bin: Protein homeostasis > ubiquitin-proteasome system > 26S proteasome > 19S regulatory particle > non-ATPase components
